A KEGG organism pathway
Organism: Pseudomonas cavernae (Prokaryotes > Bacteria > other Gammaproteobacteria > Pseudomonas)
The steps and any description are KEGG's general ones. This genome's genes are matched to them by orthology.
Only part of this genome's gene assignments is listed here.

## Reactions
- 1D-myo-Inositol 3-phosphate => myo-Inositol. 1D-myo-Inositol 3-phosphate + H2O <=> myo-Inositol + Orthophosphate (R01187, EC 3.1.3.25). Catalysed by myo-inositol-1(or 4)-monophosphatase: D3880_05920.
- Inositol 1-phosphate => myo-Inositol. Inositol 1-phosphate + H2O <=> myo-Inositol + Orthophosphate (R01185, EC 3.1.3.25). Catalysed by myo-inositol-1(or 4)-monophosphatase: D3880_05920.
- 3-Oxopropanoate => Acetyl-CoA. 3-Oxopropanoate + CoA + NAD+ <=> Acetyl-CoA + CO2 + NADH + H+ (R00705, EC 1.2.1.18, 1.2.1.27). Catalysed by malonate-semialdehyde dehydrogenase (acetylating) / methylmalonate-semialdehyde dehydrogenase: D3880_03550, D3880_03740, D3880_12595.
- 3-Oxopropanoate => Acetyl-CoA. 3-Oxopropanoate + CoA + NADP+ <=> Acetyl-CoA + CO2 + NADPH + H+ (R00706, EC 1.2.1.18). Catalysed by malonate-semialdehyde dehydrogenase (acetylating) / methylmalonate-semialdehyde dehydrogenase: D3880_03550, D3880_03740, D3880_12595.
- Glycerone phosphate => D-Glyceraldehyde 3-phosphate. D-Glyceraldehyde 3-phosphate <=> Glycerone phosphate (R01015, EC 5.3.1.1). Catalysed by triosephosphate isomerase (TIM): D3880_04245.
- myo-Inositol 4-phosphate => myo-Inositol. myo-Inositol 4-phosphate + H2O <=> myo-Inositol + Orthophosphate (R01186, EC 3.1.3.25). Catalysed by myo-inositol-1(or 4)-monophosphatase: D3880_05920.

Name of this pathway: Inositol phosphate metabolism - Pseudomonas cavernae
KEGG pathway pcav00562
Class: Metabolism > Carbohydrate metabolism
